MapMan bin: Protein modification > phosphorylation > TKL protein kinase superfamily > MLK protein kinase families > protein kinase (MLK-II)
Species: Arabidopsis thaliana
Database: MapMan bin assignment (PLAZA 5.0)
Identifier: 18.4.1.31.2
Parent bin: Protein modification > phosphorylation > TKL protein kinase superfamily > MLK protein kinase families

Genes assigned to this bin (1):
- AT4G32250 (Protein kinase superfamily protein)
